Organism: Camellia sinensis var. sinensis. Proteins placed by automatic annotation (unreviewed entries).

Other members. Genes: TEA_024401 (A0A4S4D2A7), TEA_003404 (A0A4S4DBX2), TEA_014121 (A0A4S4DU35), TEA_011001 (A0A4S4DXV5), TEA_010521 (A0A4S4EI95), TEA_010532 (A0A4S4EJA8), TEA_022846 (A0A4S4EU90), TEA_018147 (A0A4S4EX01), TEA_008502 (A0A4S4EY69), TEA_008400 (A0A4S4F0P2), TEA_008407 (A0A4S4F249), TEA_018604 (A0A4S4F535), TEA_012845 (A0A4V3WQ97)

Pathway: oxylipin biosynthesis (lipid metabolism) in Camellia sinensis var. sinensis.
